Phospholipid biosynthesis in Thalassospira xiamenensis M-5 DSM 17429

Genome GCF_000300235.2 (Alphaproteobacteria); 4 of 8 orthologous groups present.

- PlsC, 1-acyl-sn-glycerol-3-phosphate acyltransferase (COG0204; EC 2.3.1.51): TH3_RS14110 (WP_007090635.1, 275 aa), TH3_RS18005 (WP_007092005.1, 283 aa), TH3_RS20685 (WP_007088436.1, 300 aa)
  a 1-acyl-sn-glycero-3-phosphate + an acyl-CoA = a 1,2-diacyl-sn-glycero-3-phosphate + CoA
- CdsA, CDP-diglyceride synthetase (COG0575; EC 2.7.7.41): TH3_RS10575 (WP_233421874.1, 272 aa)
  a 1,2-diacyl-sn-glycero-3-phosphate + CTP + H(+) = a CDP-1,2-diacyl-sn-glycerol + diphosphate
- PgsA, Phosphatidylglycerophosphate synthase (COG0558; EC 2.7.8.5): TH3_RS13085 (WP_007091371.1, 211 aa), TH3_RS18065 (WP_007091993.1, 183 aa)
  a CDP-1,2-diacyl-sn-glycerol + sn-glycerol 3-phosphate = a 1,2-diacyl-sn-glycero-3-phospho-(1'-sn-glycero-3'-phosphate) + CMP + H(+)
- PgpA, Phosphatidylglycerophosphatase A (COG1267; EC 3.1.3.27): TH3_RS10385 (WP_007089475.1, 160 aa)
  a 1,2-diacyl-sn-glycero-3-phospho-(1'-sn-glycero-3'-phosphate) + H2O = a 1,2-diacyl-sn-glycero-3-phospho-(1'-sn-glycerol) + phosphate
Not found in this genome: PlsB (COG2937), Cls (COG1502), Psd (COG0688), PgpB (COG0671)
